Phosphatidylethanolamine biosynthesis in Microbotryum saponariae

Class: Phospholipid metabolism. Proteins placed by automatic annotation (unreviewed entries).

Sub-pathway: phosphatidylethanolamine from CDP-diacylglycerol
Step 2 of 2: phosphatidylserine decarboxylase (EC 4.1.1.65). Genes: PSD1 (BZ3500_MVSOF-1268-A1-R1_CHR1-1G01255, A0A2X0L4Y0)
  a 1,2-diacyl-sn-glycero-3-phospho-L-serine + H(+) = a 1,2-diacyl-sn-glycero-3-phosphoethanolamine + CO2 [RHEA:20828]
